A KEGG organism pathway
Organism: Natrialbaceae archaeon AArc-T1-2 (Prokaryotes > Archaea > Methanobacteriota > Natrarchaeobaculum)
Genes are placed on KEGG's reference pathway by orthology. The organism may not use every step.

Reactions:
- UDP-alpha-D-galactose <=> UDP-glucose. UDP-glucose <=> UDP-alpha-D-galactose (R00291, EC 5.1.3.2). Catalysed by UDP-glucose 4-epimerase: QQ977_01845, QQ977_10870, QQ977_11800.
- D-Galactonate => 2-Dehydro-3-deoxy-D-galactonate. D-Galactonate <=> 2-Dehydro-3-deoxy-D-galactonate + H2O (R03033, EC 4.2.1.140). Catalysed by gluconate/galactonate dehydratase: QQ977_13995.
- alpha-D-Glucose <=> alpha-D-Glucose 6-phosphate. ATP + alpha-D-Glucose <=> ADP + alpha-D-Glucose 6-phosphate (R01786, EC 2.7.1.2). Catalysed by glucokinase: QQ977_09025.
- D-Glucose 1-phosphate <=> alpha-D-Glucose 6-phosphate (R00959, EC 5.4.2.2). Catalysed by phosphomannomutase / phosphoglucomutase: glmM (QQ977_06190).

Other genes on the map:
- kdgK1 (QQ977_08890): bifunctional 2-dehydro-3-deoxygluconokinase/2-dehydro-3-deoxygalactonokinase [K28886; EC 2.7.1.178, 2.7.1.58]
- kdgK1 (QQ977_09190): bifunctional 2-dehydro-3-deoxygluconokinase/2-dehydro-3-deoxygalactonokinase [K28886; EC 2.7.1.178, 2.7.1.58]

Name of this pathway: Galactose metabolism - Natrialbaceae archaeon AArc-T1-2
KEGG pathway nara00052
Class: Metabolism > Carbohydrate metabolism
